CTP biosynthesis via salvage pathway in Streptococcus urinalis 2285-97

Class: Pyrimidine metabolism. Proteins placed by automatic annotation (unreviewed entries).

Sub-pathway: CTP from cytidine
Step 1 of 3: uridine/cytidine kinase (EC 2.7.1.48). Genes: udk (STRUR_0674, G5KDN0)
  cytidine + ATP = CMP + ADP + H(+) [RHEA:24674]
  uridine + ATP = UMP + ADP + H(+) [RHEA:16825]
